Malonyl-CoA biosynthesis in Liquorilactobacillus satsumensis DSM 16230 = JCM 12392

Class: Lipid metabolism. Proteins placed by automatic annotation (unreviewed entries).

Sub-pathway: malonyl-CoA from acetyl-CoA
Step 1 of 1: biotin carboxylase (EC 6.3.4.14). Genes: FD50_GL001493 (A0A0R1UXS1)
  N(6)-biotinyl-L-lysyl-[protein] + hydrogencarbonate + ATP = N(6)-carboxybiotinyl-L-lysyl-[protein] + ADP + phosphate + H(+) [RHEA:13501]
Step 1 of 1: acetyl-CoA carboxytransferase (EC 2.1.3.15). Genes: accD (FD50_GL001492, A0A0R1V253), FD50_GL001491 (A0A0R1V3B7)
  N(6)-carboxybiotinyl-L-lysyl-[protein] + acetyl-CoA = N(6)-biotinyl-L-lysyl-[protein] + malonyl-CoA [RHEA:54728]
